Terpenoid backbone biosynthesis in unclassified Flavonifractor (metagenomic species pangenome msp_1310)
Subsystem of Gut microbiome atlas model msp_1310, a genome-scale metabolic model of unclassified Flavonifractor (metagenomic species pangenome msp_1310). It holds 16 reactions.
The model file names no subsystems; reactions are grouped by the subsystem or pathway that their identifiers have in BiGG, VMH, KEGG or MetaCyc, so a group may be only a fragment of its pathway.

reaction | equation | compartment | EC | gene rule | PMID
rxn01500: (R)-Mevalonate:NAD+ oxidoreductase (CoA-acetylating) | 2 NAD + CoA + Mevalonic acid <=> 2 NADH + 2 H+ + HMG-CoA | cytosol | 1.1.1.88 | - | -
rxn01607: ATP:(R)-mevalonate 5-phosphotransferase | ATP + Mevalonic acid => ADP + 5-phosphomevalonate | cytosol | 2.7.1.36 | - | -
rxn02322: ATP:(R)-5-phosphomevalonate phosphotransferase | ATP + 5-phosphomevalonate <=> ADP + 5-diphosphomevalonate | cytosol | 2.7.4.2 | - | -
rxn00829: ATP:(R)-5-diphosphomevalonate carboxy-lyase (dehydrating) | ATP + 5-diphosphomevalonate => ADP + Phosphate + CO2 + Isopentenyldiphosphate | cytosol | 4.1.1.33 | - | -
rxn00830: Isopentenyl-diphosphate delta3-delta2-isomerase | Isopentenyldiphosphate <=> DMAPP | cytosol | 5.3.3.2 | - | -
rxn01213: Dimethylallyl-diphosphate:isopentenyl-diphosphate | Isopentenyldiphosphate + DMAPP => PPi + Geranyldiphosphate | cytosol | 2.5.1.1, 2.5.1.10, 2.5.1.29 | - | -
rxn01466: Geranyl-diphosphate:isopentenyl-diphosphate geranyltrans-transferase | Isopentenyldiphosphate + Geranyldiphosphate => PPi + Farnesyldiphosphate | cytosol | 2.5.1.1, 2.5.1.10, 2.5.1.29 | - | -
rxn10785: decaprenyl synthase | 7 Isopentenyldiphosphate + Farnesyldiphosphate => 7 PPi + all trans Decaprenyl diphosphate | cytosol | 2.5.1.91 | - | -
rxn04308: di-trans,poly-cis-Decaprenyl-diphosphate:isopentenyl-diphosphate | 7 Isopentenyldiphosphate + trans,trans,cis-Geranylgeranyl diphosphate => 7 PPi + Bactoprenyl diphosphate | cytosol | 2.5.1.31 | - | -
rxn03907: CTP: 2-C-Methyl-D-erythritol 4-phosphate cytidylyltransferase | CTP + 2-C-methyl-D-erythritol4-phosphate <=> PPi + 4--cytidine5-diphospho-2-C-methyl-D-erythritol | cytosol | 2.7.7.60 | - | -
rxn03908: ATP: 4-(Cytidine 5'-diphospho)-2-C-methyl-D-erythritol | ATP + 4--cytidine5-diphospho-2-C-methyl-D-erythritol <=> ADP + 2-phospho-4--cytidine5-diphospho-2-C-methyl-D-erythritol | cytosol | 2.7.1.148 | - | -
rxn03910: 2-Phospho-4-(cytidine 5'-diphospho)-2-C-methyl-D-erythritol | CMP + 2-C-methyl-D-erythritol2-4-cyclodiphosphate => 2-phospho-4--cytidine5-diphospho-2-C-methyl-D-erythritol | cytosol | 4.6.1.12 | - | -
rxn03958: 1-Deoxy-D-xylulose-5-phosphate isomeroreductase | NADP + 2-C-methyl-D-erythritol4-phosphate <=> NADPH + H+ + 1-deoxy-D-xylulose5-phosphate | cytosol | 1.1.1.267 | - | -
rxn14070: (E)-4-hydroxy-3-methylbut-2-en-1-yl-diphosphate:oxidized ferredoxinoxidoreductase (hydrating) | 2-C-methyl-D-erythritol2-4-cyclodiphosphate + 2 Reducedferredoxin <=> H2O + 1-Hydroxy-2-methyl-2-butenyl 4-diphosphate + 2 Oxidizedferredoxin | cytosol | 1.17.7.1 | - | -
rxn04113: isopentenyl-diphosphate:NAD(P)+ oxidoreductase | NADPH + H+ + 1-Hydroxy-2-methyl-2-butenyl 4-diphosphate => H2O + NADP + Isopentenyldiphosphate | cytosol | 1.17.1.2 | - | -
rxn08352: 1-hydroxy-2-methyl-2-(E)-butenyl 4-diphosphate reductase (dmpp) | NADH + H+ + 1-Hydroxy-2-methyl-2-butenyl 4-diphosphate => H2O + NAD + DMAPP | cytosol | 1.17.1.2 | - | -